One subsystem of EMBL GEMs Caulobacter henricii CF287, a genome-scale metabolic model of Caulobacter henricii CF287: 28 reactions and 21 genes.
The model file names no subsystems; reactions are grouped by the subsystem or pathway that their identifiers have in BiGG, VMH, KEGG or MetaCyc, so a group may be only a fragment of its pathway.

- D-Alanyl-D-alanine + H2O → 2 D-Alanine in the cytosol. D-alanine-D-alanine dipeptidase (EC 3.4.13.22), encoded by WP_081942679.1.
- L-alanine-D-glutamate ⇌ L-alanine-L-glutamate in the cytosol. L-alanyl-gamma-glutamate epimerase (EC 5.1.1.20), encoded by WP_035072888.1.
- L-alanine-L-glutamate + H2O → L-Alanine + L-Glutamate in the cytosol. L-alanyl-gamma-L-glutamate peptidase (EC 3.4.13.18), no gene assigned.
- H2O + Three disacharide linked murein units (tetrapeptide crosslinked tetrapeptide (A2pm->D-ala) & tetrapeptide corsslinked tetrapeptide (A2pm->D-ala)) (middle of chain) → Three disacharide linked murein units (tetrapeptide crosslinked tetrapeptide (A2pm->D-ala), one uncrosslinked tetrapaptide) (middle of chain) in the periplasm. Murein D,D-endopeptidase (murein4px4px4p) (periplasm), no gene assigned.
- Three disacharide linked murein units (tetrapeptide crosslinked tetrapeptide (A2pm->D-ala), one uncrosslinked tetrapaptide) (middle of chain) → N-Acetyl-D-glucosamine(anhydrous)N-Acetylmuramyl-tetrapeptide + Two disacharide linked murein units, tetrapeptide corsslinked tetrapeptide (A2pm->D-ala) (middle of chain) in the periplasm. Murein lytic transglycosylase (murein4px4p4p) (periplasm), encoded by WP_035072207.1 or WP_035074702.1 or WP_035077580.1 or WP_035078358.1 or WP_035081125.1 or WP_081943169.1 or WP_081943309.1.
- N-Acetyl-D-glucosamine(anhydrous)N-Acetylmuramyl-tetrapeptide + H2O → L-alanine-D-glutamate-meso-2,6-diaminoheptanedioate-D-alanine + N-Acetyl-D-glucosamine(anhydrous)N-Acetylmuramic acid in the periplasm. N-Acetyl-D-glucosamine(anhydrous)N-Acetylmuramyl-tetrapeptide amidase (periplasm), encoded by WP_035076936.1.
- ATP [cytosol] + H2O [cytosol] + L-alanine-D-glutamate-meso-2,6-diaminoheptanedioate-D-alanine [periplasm] → L-alanine-D-glutamate-meso-2,6-diaminoheptanedioate-D-alanine [cytosol] + ADP [cytosol] + H+ [cytosol] + Phosphate [cytosol]. Tetrapeptide (LalaDgluMdapDala) transport via ABC system (periplasm), no gene assigned.
- L-alanine-D-glutamate-meso-2,6-diaminoheptanedioate-D-alanine + H2O → L-alanine-D-glutamate-meso-2,6-diaminoheptanedioate + D-Alanine in the cytosol. Tetrapeptide L,D-carboxypeptidase, no gene assigned.
- L-alanine-D-glutamate-meso-2,6-diaminoheptanedioate + ATP + UDP-N-acetylmuramate → ADP + H+ + Phosphate + UDP-N-acetylmuramoyl-L-alanyl-D-gamma-glutamyl-meso-2,6-diaminopimelate in the cytosol. UDP-N-acetylmuramate:L-alanyl-gamma-D-glutamyl-meso-diaminopimelate ligase, no gene assigned.
- N-Acetyl-D-glucosamine(anhydrous)N-Acetylmuramic acid [periplasm] + H+ [periplasm] → N-Acetyl-D-glucosamine(anhydrous)N-Acetylmuramic acid [cytosol] + H+ [cytosol]. GlcNAc-anhMurNAc transport in via proton symport (periplasm), encoded by WP_035080240.1.
- N-Acetyl-D-glucosamine(anhydrous)N-Acetylmuramic acid + H2O → N-Acetyl-D-glucosamine + 1,6-anhydrous-N-Acetylmuramate in the cytosol. N-Acetyl-D-glucosamine(anhydrous)N-Acetylmuramyl beta -1,4-N-acetylglucosaminidase, encoded by WP_035075071.1 or WP_035078457.1.
- N-Acetyl-D-glucosamine + ATP → N-Acetyl-D-glucosamine 6-phosphate + ADP + H+ in the cytosol. N-acetylglucosamine kinase (EC 2.7.1.59), no gene assigned.
- 1,6-anhydrous-N-Acetylmuramate + ATP + H2O → N-acetylmuramate 6-phosphate + ADP + H+ in the cytosol. 1,6-anhydrous-N-Acetylmuramate kinase, encoded by WP_099052341.1.
- N-Acetyl-D-glucosamine(anhydrous)N-Acetylmuramyl-tetrapeptide [periplasm] + H+ [periplasm] → N-Acetyl-D-glucosamine(anhydrous)N-Acetylmuramyl-tetrapeptide [cytosol] + H+ [cytosol]. GlcNAc-anhMurNAc tetrapeptide transport in via proton symport (periplasm), encoded by WP_035080240.1.
- N-Acetyl-D-glucosamine(anhydrous)N-Acetylmuramyl-tetrapeptide + H2O → L-alanine-D-glutamate-meso-2,6-diaminoheptanedioate-D-alanine + N-Acetyl-D-glucosamine(anhydrous)N-Acetylmuramic acid in the cytosol. N-Acetyl-D-glucosamine(anhydrous)N-Acetylmuramyl-tetrapeptide amidase, encoded by WP_035078612.1.
- N-Acetyl-D-glucosamine(anhydrous)N-Acetylmuramyl-tetrapeptide + H2O → N-Acetyl-D-glucosamine + 1,6-anhydrous-N-Acetylmuramyl-tetrapeptide in the cytosol. N-Acetyl-D-glucosamine(anhydrous)N-Acetylmuramyl-tetrapeptide beta -1,4-N-acetylglucosaminidase, encoded by WP_035075071.1 or WP_035078457.1.
- 1,6-anhydrous-N-Acetylmuramyl-tetrapeptide + H2O → L-alanine-D-glutamate-meso-2,6-diaminoheptanedioate-D-alanine + 1,6-anhydrous-N-Acetylmuramate in the cytosol. Anhydrous-N-Acetylmuramyl-tetrapeptide amidase, encoded by WP_035078612.1.
- H2O + Two disacharide linked murein units, tetrapeptide corsslinked tetrapeptide (A2pm->D-ala) (middle of chain) → Two linked disacharide tetrapeptide murein units (uncrosslinked, middle of chain) in the periplasm. Murein D,D-endopeptidase (murein4px4p) (periplasm), no gene assigned.
- Two linked disacharide tetrapeptide murein units (uncrosslinked, middle of chain) → 2 N-Acetyl-D-glucosamine(anhydrous)N-Acetylmuramyl-tetrapeptide in the periplasm. Murein lytic transglycosylase (murein4p4p) (periplasm), encoded by WP_035072207.1 or WP_035074702.1 or WP_035077580.1 or WP_035078358.1 or WP_035081125.1 or WP_081943169.1 or WP_081943309.1.
- H2O + Two disacharide linked murein units, pentapeptide corsslinked tripeptide (A2pm->A2pm) (middle of chain) → Two linked disacharide pentapeptide and tripeptide murein units (uncrosslinked, middle of chain) in the periplasm. Murein L,D-endopeptidase (murein5px3p) (periplasm), encoded by WP_035072395.1 or WP_035072985.1 or WP_035076115.1 or WP_035076928.1 or WP_035078434.1 or WP_035080279.1.
- Two linked disacharide tetrapeptide and tripeptide murein units (uncrosslinked, middle of chain) → N-Acetyl-D-glucosamine(anhydrous)N-Acetylmuramyl-tripeptide + N-Acetyl-D-glucosamine(anhydrous)N-Acetylmuramyl-tetrapeptide in the periplasm. Murein lytic transglycosylase (murein4p3p) (periplasm), encoded by WP_035072207.1 or WP_035074702.1 or WP_035077580.1 or WP_035078358.1 or WP_035081125.1 or WP_081943169.1 or WP_081943309.1.
- N-Acetyl-D-glucosamine(anhydrous)N-Acetylmuramyl-tripeptide + H2O → L-alanine-D-glutamate-meso-2,6-diaminoheptanedioate + N-Acetyl-D-glucosamine(anhydrous)N-Acetylmuramic acid in the periplasm. N-Acetyl-D-glucosamine(anhydrous)N-Acetylmuramyl-tripeptide amidase (periplasm), encoded by WP_035076936.1.
- ATP [cytosol] + H2O [cytosol] + L-alanine-D-glutamate-meso-2,6-diaminoheptanedioate [periplasm] → L-alanine-D-glutamate-meso-2,6-diaminoheptanedioate [cytosol] + ADP [cytosol] + H+ [cytosol] + Phosphate [cytosol]. Tripeptide (LalaDgluMdap) transport via ABC system (periplasm), no gene assigned.
- N-Acetyl-D-glucosamine(anhydrous)N-Acetylmuramyl-tripeptide [periplasm] + H+ [periplasm] → N-Acetyl-D-glucosamine(anhydrous)N-Acetylmuramyl-tripeptide [cytosol] + H+ [cytosol]. GlcNAc-anhMurNAc tripeptide transport in via proton symport (periplasm), encoded by WP_035080240.1.
- N-Acetyl-D-glucosamine(anhydrous)N-Acetylmuramyl-tripeptide + H2O → L-alanine-D-glutamate-meso-2,6-diaminoheptanedioate + N-Acetyl-D-glucosamine(anhydrous)N-Acetylmuramic acid in the cytosol. N-Acetyl-D-glucosamine(anhydrous)N-Acetylmuramyl-tripeptide amidase, encoded by WP_035078612.1.
- N-Acetyl-D-glucosamine(anhydrous)N-Acetylmuramyl-tripeptide + H2O → N-Acetyl-D-glucosamine + 1,6-anhydrous-N-Acetylmuramyl-tripeptide in the cytosol. N-Acetyl-D-glucosamine(anhydrous)N-Acetylmuramyl-tripeptide beta -1,4-N-acetylglucosaminidase, encoded by WP_035075071.1 or WP_035078457.1.
- 1,6-anhydrous-N-Acetylmuramyl-tripeptide + H2O → L-alanine-D-glutamate-meso-2,6-diaminoheptanedioate + 1,6-anhydrous-N-Acetylmuramate in the cytosol. Anhydrous-N-Acetylmuramyl-tripeptide amidase, encoded by WP_035078612.1.
- Two linked disacharide tripeptide murein units (uncrosslinked, middle of chain) → 2 N-Acetyl-D-glucosamine(anhydrous)N-Acetylmuramyl-tripeptide in the periplasm. Murein lytic transglycosylase (murein3p3p) (periplasm), encoded by WP_035072207.1 or WP_035074702.1 or WP_035077580.1 or WP_035078358.1 or WP_035081125.1 or WP_081943169.1 or WP_081943309.1.

Subsystem: Murein Recycling